Molybdopterin biosynthesis in Gilliamella apis

Class: Cofactor biosynthesis. Proteins placed by automatic annotation (unreviewed entries).

Member: molybdopterin synthase (EC 2.8.1.12). Genes: DKK78_01945 (A0A2V4DRY0)
  2 [molybdopterin-synthase sulfur-carrier protein]-C-terminal-Gly-aminoethanethioate + cyclic pyranopterin phosphate + H2O = molybdopterin + 2 [molybdopterin-synthase sulfur-carrier protein]-C-terminal Gly-Gly + 2 H(+) [RHEA:26333]
Member: molybdopterin adenylyltransferase (EC 2.7.7.75). Genes: DKK78_02880 (A0A2V4DN80)
  molybdopterin + ATP + H(+) = adenylyl-molybdopterin + diphosphate [RHEA:31331]
Member: molybdopterin molybdotransferase (EC 2.10.1.1). Genes: DKK78_07645 (A0A2V4DSF7)
  adenylyl-molybdopterin + molybdate = Mo-molybdopterin + AMP + H(+) [RHEA:35047]
Member: GTP 3',8-cyclase (EC 4.1.99.22). Genes: DKK78_10720 (A0A2V4DLD4)
  GTP + AH2 + S-adenosyl-L-methionine = (8S)-3',8-cyclo-7,8-dihydroguanosine 5'-triphosphate + 5'-deoxyadenosine + L-methionine + A + H(+) [RHEA:49576]
Member: cyclic pyranopterin monophosphate synthase (EC 4.6.1.17). Genes: moaC (DKK78_01935, A0A2V4DQ07)
  (8S)-3',8-cyclo-7,8-dihydroguanosine 5'-triphosphate = cyclic pyranopterin phosphate + diphosphate [RHEA:49580]
